Astn2
Organism: Rattus norvegicus (translated from human by orthology)
Identifier: A0A096MK06

Regulation collected from pathway and interaction resources:
1. A6IUK8 regulates transcription of Astn2 [HTRIdb; PMID 21245298]